RNA biosynthesis > RNA polymerase II-dependent transcription > transcription initiation > SNAP snRNA transcription factor complex > component SNAPC3/SRD2
Actinidia chinensis, MapMan bin assignment (PLAZA 5.0)

Identifier: 15.3.3.7.2
Parent bin: RNA biosynthesis > RNA polymerase II-dependent transcription > transcription initiation > SNAP snRNA transcription factor complex

Genes assigned to this bin (3):
- Actinidia04550
- Actinidia19274
- Actinidia28954
